L-histidine biosynthesis in Phaeovulum veldkampii DSM 11550

Class: Amino-acid biosynthesis. Proteins placed by automatic annotation (unreviewed entries).

Sub-pathway: L-histidine from 5-phospho-alpha-D-ribose 1-diphosphate
Step 1 of 9: ATP phosphoribosyltransferase (EC 2.4.2.17). Genes: C5F46_04170 (A0A2T4JKY6)
  1-(5-phospho-beta-D-ribosyl)-ATP + diphosphate = 5-phospho-alpha-D-ribose 1-diphosphate + ATP [RHEA:18473]
Step 2 of 9: phosphoribosyl-ATP diphosphatase (EC 3.6.1.31). Genes: hisE (C5F46_09895, A0A2T4JHB0)
  1-(5-phospho-beta-D-ribosyl)-ATP + H2O = 1-(5-phospho-beta-D-ribosyl)-5'-AMP + diphosphate + H(+) [RHEA:22828]
Step 3 of 9: phosphoribosyl-AMP cyclohydrolase (EC 3.5.4.19); phosphoribosyl-ATP diphosphatase (EC 3.6.1.31). Genes: hisI (C5F46_01965, A0A2T4JM64)
  1-(5-phospho-beta-D-ribosyl)-5'-AMP + H2O = 1-(5-phospho-beta-D-ribosyl)-5-[(5-phospho-beta-D-ribosylamino)methylideneamino]imidazole-4-carboxamide [RHEA:20049]
  1-(5-phospho-beta-D-ribosyl)-ATP + H2O = 1-(5-phospho-beta-D-ribosyl)-5'-AMP + diphosphate + H(+) [RHEA:22828]
Step 4 of 9: 1-(5-phosphoribosyl)-5-[(5-phosphoribosylamino)methylideneamino]imidazole-4-carboxamide isomerase (EC 5.3.1.16). Genes: hisA (C5F46_09910, A0A2T4JHQ6)
  1-(5-phospho-beta-D-ribosyl)-5-[(5-phospho-beta-D-ribosylamino)methylideneamino]imidazole-4-carboxamide = 5-[(5-phospho-1-deoxy-D-ribulos-1-ylimino)methylamino]-1-(5-phospho-beta-D-ribosyl)imidazole-4-carboxamide [RHEA:15469]
Step 5 of 9: imidazole glycerol-phosphate synthase (EC 4.3.2.10). Genes: hisF (C5F46_09900, A0A2T4JHA9)
  5-[(5-phospho-1-deoxy-D-ribulos-1-ylimino)methylamino]-1-(5-phospho-beta-D-ribosyl)imidazole-4-carboxamide + L-glutamine = D-erythro-1-(imidazol-4-yl)glycerol 3-phosphate + 5-amino-1-(5-phospho-beta-D-ribosyl)imidazole-4-carboxamide + L-glutamate + H(+) [RHEA:24793]
Step 5 of 9: imidazole glycerol-phosphate synthase (EC 4.3.2.10); glutaminase (EC 3.5.1.2). Genes: hisH (C5F46_09920, A0A2T4JHC3)
  5-[(5-phospho-1-deoxy-D-ribulos-1-ylimino)methylamino]-1-(5-phospho-beta-D-ribosyl)imidazole-4-carboxamide + L-glutamine = D-erythro-1-(imidazol-4-yl)glycerol 3-phosphate + 5-amino-1-(5-phospho-beta-D-ribosyl)imidazole-4-carboxamide + L-glutamate + H(+) [RHEA:24793]
  L-glutamine + H2O = L-glutamate + NH4(+) [RHEA:15889]
Step 6 of 9: imidazoleglycerol-phosphate dehydratase (EC 4.2.1.19). Genes: hisB (C5F46_09925, A0A2T4JHC0)
  D-erythro-1-(imidazol-4-yl)glycerol 3-phosphate = 3-(imidazol-4-yl)-2-oxopropyl phosphate + H2O [RHEA:11040]
Step 7 of 9: histidinol-phosphate transaminase (EC 2.6.1.9). Genes: hisC (C5F46_08495, A0A2T4JI70)
  L-histidinol phosphate + 2-oxoglutarate = 3-(imidazol-4-yl)-2-oxopropyl phosphate + L-glutamate [RHEA:23744]
Step 8 of 9: histidinol-phosphatase (EC 3.1.3.15). Genes: hisN (C5F46_09830, A0A2T4JHH8)
  L-histidinol phosphate + H2O = L-histidinol + phosphate [RHEA:14465]
Step 9 of 9: histidinol dehydrogenase (EC 1.1.1.23). Genes: hisD (C5F46_10975, A0A2T4JGS6)
  L-histidinol + 2 NAD(+) + H2O = L-histidine + 2 NADH + 3 H(+) [RHEA:20641]
